# Protein translocation > peroxisome > importomer translocation system > cargo-receptor system

Organism: Lonicera japonica
Source: MapMan bin assignment (PLAZA 5.0)

Protein translocation > peroxisome > importomer translocation system > cargo-receptor system > component Pex5 (1):
- Lj8C185G3

Protein translocation > peroxisome > importomer translocation system > cargo-receptor system > component Pex7 (1):
- Lj1A206T60

Identifier: 23.4.1.1
Parent bin: Protein translocation > peroxisome > importomer translocation system
Child terms with annotated genes: Protein translocation > peroxisome > importomer translocation system > cargo-receptor system > component Pex5 (1); Protein translocation > peroxisome > importomer translocation system > cargo-receptor system > component Pex7 (1)
